Cysteine biosynthesis in Methanonatronarchaeum sp. AMET-Sl

Genome GCF_029854155.1 (Euryarchaeota); 3 of 8 orthologous groups present.

- CysH, Phosphoadenylyl sulfate (PAPS) reductase (COG0175; EC 1.8.4.8): QEN48_RS03475 (WP_280109012.1, 227 aa)
  [thioredoxin]-disulfide + sulfite + adenosine 3',5'-bisphosphate + 2 H(+) = [thioredoxin]-dithiol + 3'-phosphoadenylyl sulfate
- CysE, Serine acetyltransferase (COG1045; EC 2.3.1.30): QEN48_RS04045 (WP_280109095.1, 233 aa)
  L-serine + acetyl-CoA = O-acetyl-L-serine + CoA
- CysK, Cysteine synthase (COG0031; EC 2.5.1.47): QEN48_RS04040 (WP_280107618.1, 306 aa)
  O-acetyl-L-serine + hydrogen sulfide = L-cysteine + acetate
Not found in this genome: CysN (COG2895), MET3 (COG2046), CysC (COG0529), CysJ (COG0369), CysI (COG0155)
